phosphatidylglycerol biosynthesis I (plastidic)

Organism: Setaria italica
Source: SetariaCyc table of 20230103 (computationally predicted pathway/genome database)

Reaction steps:
[CDP-diacylglycerol biosynthesis II]
1. glycerone phosphate + NAD(P)H + H+ => sn-glycerol 3-phosphate + NAD(P)+ (EC 1.1.1.94; GLYC3PDEHYDROGBIOSYN-RXN)
   no enzyme is linked to this step in the database
2. an acyl-[acyl-carrier protein] + sn-glycerol 3-phosphate => a 2-lysophosphatidate + a soluble [acyl-carrier protein] (EC 2.3.1.15; RXN-10462)
   enzyme: acyl-acp:sn-glycerol-3-phosphate 1-O-acyltransferase, encoded by Seita.5G386400, Seita.5G028700, Seita.5G236200, Seita.5G060100, Seita.9G261200, Seita.9G527800, Seita.9G307400, Seita.9G527900, Seita.9G101700, Seita.9G023200, Seita.9G323800, Seita.1G116700, Seita.6G074300, Seita.4G285600, Seita.3G334400, Seita.3G218600, Seita.3G219000, Seita.3G291600, Seita.3G223100, Seita.8G234000, Seita.2G339000
3. a 2-lysophosphatidate + an acyl-[acyl-carrier protein] => a phosphatidate + a soluble [acyl-carrier protein] (EC 2.3.1.51; 1-ACYLGLYCEROL-3-P-ACYLTRANSFER-RXN)
   no enzyme is linked to this step in the database
4. CTP + a phosphatidate + H+ => a CDP-diacylglycerol + diphosphate (EC 2.7.7.41; CDPDIGLYSYN-RXN)
   enzyme: CTP:phosphatidate cytidyltransferase, encoded by Seita.5G324600, Seita.1G101700, Seita.8G148200, Seita.2G173800
5. a CDP-diacylglycerol + sn-glycerol 3-phosphate => CMP + a phosphatidylglycerophosphate + H+ (EC 2.7.8.5; PHOSPHAGLYPSYN-RXN)
   enzyme: phosphatidylglycerophosphate synthase, encoded by Seita.5G345600
6. a phosphatidylglycerophosphate + H2O => a phosphatidylglycerol + phosphate (EC 3.1.3.27; PGPPHOSPHA-RXN)
   enzyme: phosphatidylglycerophosphatase, encoded by Seita.5G347600

Genes (27): Seita.5G386400, Seita.5G028700, Seita.5G236200, Seita.5G060100, Seita.9G261200, Seita.9G527800, Seita.9G307400, Seita.9G527900, Seita.9G101700, Seita.9G023200, Seita.9G323800, Seita.1G116700, Seita.6G074300, Seita.4G285600, Seita.3G334400, Seita.3G218600, Seita.3G219000, Seita.3G291600, Seita.3G223100, Seita.8G234000, Seita.2G339000, Seita.5G324600, Seita.1G101700, Seita.8G148200, Seita.2G173800, Seita.5G345600, Seita.5G347600

Identifier: PWY4FS-7
Pathway class: Phosphatidylglycerol Biosynthesis
Sub-pathways: CDP-diacylglycerol biosynthesis II
Evidence in the reference record: computational

Summary (from the reference record of this pathway):
This pathway occurs in the plastid. Plastid envelop and thylakoid membranes are predominated by glycolipids. Phosphatidylglycerol is the the only phospholipid found in chloroplast thylakoids, and is critical for the structural and functional integrity of the thylakoid membranes. In this pathway, phosphatidylglycerol is assembled de novo from the newly synthesized fatty acids (acyl-ACPs) within the plastid. It is also referred as the prokaryotic pathway. In Arabidopsis, this pathway accounts for about 85% of phosphatidylglycerol in the plastid.
